Organism: Populus trichocarpa
Source: PlantGSEA

Genes (1):
Potri.004G052700

Gene set: KEGG_ATP-DEPENDENT_RNA_HELICASE_DDX35
ATP-dependent RNA helicase DDX35
